Organism: Bacillus salacetis. Proteins placed by automatic annotation (unreviewed entries).

Sub-pathway: GMP from XMP (L-Gln route)
Step 1 of 1: GMP synthase (glutamine-hydrolyzing) (EC 6.3.5.2). Genes: guaA (D3H55_18990, A0A3A1QU64)
  XMP + L-glutamine + ATP + H2O = GMP + L-glutamate + AMP + diphosphate + 2 H(+) [RHEA:11680]

Pathway: GMP biosynthesis (purine metabolism) in Bacillus salacetis.
